# Glycolysis / Gluconeogenesis - Microbacterium paludicola
KEGG pathway mpal00010
Organism: Microbacterium paludicola (Prokaryotes > Bacteria > Actinomycetota > Microbacterium)
Projected from a reference pathway through KEGG orthologs, so not all of it need apply to this organism.
Class: Metabolism > Carbohydrate metabolism

Glycolysis (Embden-Meyerhof pathway), glucose => pyruvate (module M00001, complete in this genome)
(1) alpha-D-Glucose => alpha-D-Glucose 6-phosphate. ATP + alpha-D-Glucose <=> ADP + alpha-D-Glucose 6-phosphate (R01786, EC 2.7.1.2). Catalysed by glucokinase: BO218_05365, BO218_14550. Alternatively: Polyphosphate + alpha-D-Glucose <=> Polyphosphate + alpha-D-Glucose 6-phosphate (R02189, EC 2.7.1.63). Catalysed by polyphosphate glucokinase: BO218_04720.
(2) alpha-D-Glucose 6-phosphate <=> D-Fructose 6-phosphate (R13199, EC 5.3.1.9). Catalysed by glucose-6-phosphate isomerase: BO218_05000, BO218_07420; glucose-6-phosphate isomerase, archaeal: BO218_11575.
(3) D-Fructose 6-phosphate => D-Fructose 1,6-bisphosphate. ATP + D-Fructose 6-phosphate <=> ADP + D-Fructose 1,6-bisphosphate (R00756, EC 2.7.1.11). Catalysed by ATP-dependent phosphofructokinase / diphosphate-dependent phosphofructokinase: BO218_15980.
(4) D-Fructose 1,6-bisphosphate <=> Glycerone phosphate + D-Glyceraldehyde 3-phosphate (R01068, EC 4.1.2.13). Catalysed by fructose-bisphosphate aldolase, class II: BO218_02060.
(5) Glycerone phosphate <=> D-Glyceraldehyde 3-phosphate. D-Glyceraldehyde 3-phosphate <=> Glycerone phosphate (R01015, EC 5.3.1.1). Catalysed by triosephosphate isomerase (TIM): BO218_05030, BO218_09885, BO218_08370.
(6) D-Glyceraldehyde 3-phosphate <=> 3-Phospho-D-glyceroyl phosphate. D-Glyceraldehyde 3-phosphate + Orthophosphate + NAD+ <=> 3-Phospho-D-glyceroyl phosphate + NADH + H+ (R01061, EC 1.2.1.12). Catalysed by glyceraldehyde 3-phosphate dehydrogenase (phosphorylating): BO218_05040.
(7) 3-Phospho-D-glyceroyl phosphate <=> 3-Phospho-D-glycerate. ATP + 3-Phospho-D-glycerate <=> ADP + 3-Phospho-D-glyceroyl phosphate (R01512, EC 2.7.2.3). Catalysed by phosphoglycerate kinase: BO218_05035.
(8) 3-Phospho-D-glycerate <=> 2-Phospho-D-glycerate. 2-Phospho-D-glycerate <=> 3-Phospho-D-glycerate (R01518, EC 5.4.2.11). Catalysed by 2,3-bisphosphoglycerate-dependent phosphoglycerate mutase: BO218_00645.
(9) 2-Phospho-D-glycerate <=> Phosphoenolpyruvate. 2-Phospho-D-glycerate <=> Phosphoenolpyruvate + H2O (R00658, EC 4.2.1.11). Catalysed by enolase 1/2/3: BO218_01930.
(10) Phosphoenolpyruvate => Pyruvate. ATP + Pyruvate <=> ADP + Phosphoenolpyruvate (R00200, EC 2.7.1.40). Catalysed by pyruvate kinase: BO218_02600.

Gluconeogenesis, oxaloacetate => fructose-6P (module M00003, complete in this genome)
(1) Oxaloacetate => Phosphoenolpyruvate. GTP + Oxaloacetate <=> GDP + Phosphoenolpyruvate + CO2 (R00431, EC 4.1.1.32). Catalysed by phosphoenolpyruvate carboxykinase (GTP): BO218_14610. Alternatively: ITP + Oxaloacetate <=> IDP + Phosphoenolpyruvate + CO2 (R00726, EC 4.1.1.32). Catalysed by phosphoenolpyruvate carboxykinase (GTP): BO218_14610.
(2) Phosphoenolpyruvate <=> 2-Phospho-D-glycerate. Reaction R00658 (BO218_01930), as in step 9 of module M00001.
(3) 2-Phospho-D-glycerate <=> 3-Phospho-D-glycerate. Reaction R01518 (BO218_00645), as in step 8 of module M00001.
(4) 3-Phospho-D-glycerate <=> 3-Phospho-D-glyceroyl phosphate. Reaction R01512 (BO218_05035), as in step 7 of module M00001.
(5) 3-Phospho-D-glyceroyl phosphate <=> D-Glyceraldehyde 3-phosphate. Reaction R01061 (BO218_05040), as in step 6 of module M00001.
(6) D-Glyceraldehyde 3-phosphate <=> Glycerone phosphate. Reaction R01015 (BO218_05030, BO218_09885, BO218_08370), as in step 5 of module M00001.
(7) Glycerone phosphate + D-Glyceraldehyde 3-phosphate <=> D-Fructose 1,6-bisphosphate. Reaction R01068 (BO218_02060), as in step 4 of module M00001.
(8) D-Fructose 1,6-bisphosphate => D-Fructose 6-phosphate. D-Fructose 1,6-bisphosphate + H2O <=> D-Fructose 6-phosphate + Orthophosphate (R00762, EC 3.1.3.11). Catalysed by fructose-1,6-bisphosphatase II: BO218_02065.

Pyruvate oxidation, pyruvate => acetyl-CoA (module M00307, complete in this genome)
(1) Pyruvate + Thiamin diphosphate => 2-(alpha-Hydroxyethyl)thiamine diphosphate. Pyruvate + Thiamin diphosphate <=> 2-(alpha-Hydroxyethyl)thiamine diphosphate + CO2 (R00014, EC 1.2.4.1). Catalysed by pyruvate dehydrogenase E1 component: BO218_04750.
(2) 2-(alpha-Hydroxyethyl)thiamine diphosphate + Enzyme N6-(lipoyl)lysine <=> [Dihydrolipoyllysine-residue acetyltransferase] S-acetyldihydrolipoyllysine + Thiamin diphosphate (R03270, EC 1.2.4.1). Catalysed by pyruvate dehydrogenase E1 component: BO218_04750.
(3) [Dihydrolipoyllysine-residue acetyltransferase] S-acetyldihydrolipoyllysine <=> Acetyl-CoA + Enzyme N6-(dihydrolipoyl)lysine. Acetyl-CoA + Enzyme N6-(dihydrolipoyl)lysine <=> CoA + [Dihydrolipoyllysine-residue acetyltransferase] S-acetyldihydrolipoyllysine (R02569, EC 2.3.1.12). Catalysed by pyruvate dehydrogenase E2 component (dihydrolipoyllysine-residue acetyltransferase): BO218_04660.
Alternative to steps 1-3: Pyruvate => Acetyl-CoA. Pyruvate + CoA + NAD+ <=> Acetyl-CoA + CO2 + NADH + H+ (R00209, EC 1.2.1.104). Catalysed by pyruvate dehydrogenase E1 component: BO218_04750; dihydrolipoyl dehydrogenase: BO218_04655, BO218_05415; pyruvate dehydrogenase E2 component (dihydrolipoyllysine-residue acetyltransferase): BO218_04660.
(4) Enzyme N6-(dihydrolipoyl)lysine <=> Enzyme N6-(lipoyl)lysine. Enzyme N6-(dihydrolipoyl)lysine + NAD+ <=> Enzyme N6-(lipoyl)lysine + NADH + H+ (R07618, EC 1.8.1.4). Catalysed by dihydrolipoyl dehydrogenase: BO218_04655, BO218_05415.

Further reactions
alpha-D-Glucose <=> beta-D-Glucose (R01602, EC 5.1.3.3). Catalysed by aldose 1-epimerase: BO218_07540.
beta-D-Glucose => beta-D-Glucose 6-phosphate. ATP + beta-D-Glucose <=> ADP + beta-D-Glucose 6-phosphate (R01600, EC 2.7.1.2). Catalysed by glucokinase: BO218_05365, BO218_14550.
beta-D-Glucose => beta-D-Glucose 6-phosphate. Polyphosphate + beta-D-Glucose <=> Polyphosphate + beta-D-Glucose 6-phosphate (R02187, EC 2.7.1.63). Catalysed by polyphosphate glucokinase: BO218_04720.
alpha-D-Glucose 6-phosphate <=> beta-D-Glucose 6-phosphate (R02739, EC 5.3.1.9). Catalysed by glucose-6-phosphate isomerase: BO218_05000, BO218_07420; glucose-6-phosphate isomerase, archaeal: BO218_11575.
alpha-D-Glucose 6-phosphate <=> beta-D-Fructose 6-phosphate (R02740, EC 5.3.1.9). Catalysed by glucose-6-phosphate isomerase: BO218_05000, BO218_07420; glucose-6-phosphate isomerase, archaeal: BO218_11575.
D-Fructose 6-phosphate <=> D-Fructose 1,6-bisphosphate. Diphosphate + D-Fructose 6-phosphate <=> Orthophosphate + D-Fructose 1,6-bisphosphate (R00764, EC 2.7.1.90). Catalysed by ATP-dependent phosphofructokinase / diphosphate-dependent phosphofructokinase: BO218_15980.
Acetate => Acetyl-CoA. ATP + Acetate + CoA <=> AMP + Diphosphate + Acetyl-CoA (R00235, EC 6.2.1.1). Catalysed by acetyl-CoA synthetase: BO218_00115, BO218_06260, BO218_16070.
Acetaldehyde <=> Acetate. Acetaldehyde + NAD+ + H2O <=> Acetate + NADH + H+ (R00710, EC 1.2.1.3). Catalysed by aldehyde dehydrogenase (NAD+): BO218_05555.
Acetaldehyde <=> Acetate. Acetaldehyde + NADP+ + H2O <=> Acetate + NADPH + H+ (R00711, EC 1.2.1.-). Catalysed by aldehyde dehydrogenase: BO218_11155.
(S)-Lactate <=> Pyruvate. (S)-Lactate + NAD+ <=> Pyruvate + NADH + H+ (R00703, EC 1.1.1.27). Catalysed by L-lactate dehydrogenase: BO218_12460.
Ethanol <=> Acetaldehyde. Ethanol + NAD+ <=> Acetaldehyde + NADH + H+ (R00754, EC 1.1.1.1). Catalysed by acetaldehyde dehydrogenase / alcohol dehydrogenase: BO218_05460.
D-Glucose 1-phosphate <=> alpha-D-Glucose 6-phosphate (R00959, EC 5.4.2.2). Catalysed by phosphoglucomutase: BO218_07905.
Salicin 6-phosphate => beta-D-Glucose 6-phosphate. Salicin 6-phosphate + H2O <=> Salicyl alcohol + beta-D-Glucose 6-phosphate (R05134, EC 3.2.1.86). Catalysed by 6-phospho-beta-glucosidase: BO218_08695, BO218_07750.
Arbutin 6-phosphate => beta-D-Glucose 6-phosphate. Arbutin 6-phosphate + H2O <=> Hydroquinone + beta-D-Glucose 6-phosphate (R05133, EC 3.2.1.86). Catalysed by 6-phospho-beta-glucosidase: BO218_08695, BO218_07750.

Modules complete in this genome
Glycolysis, core module involving three-carbon compounds (M00002)
Gluconeogenesis, oxaloacetate => fructose-6P (M00003)
Glycolysis (Embden-Meyerhof pathway), glucose => pyruvate (M00001)
Pyruvate oxidation, pyruvate => acetyl-CoA (M00307)
